TATDN2
Organism: Homo sapiens
Evidence: text mining, prediction, high-throughput screens or automatic expansion of pathway diagrams; not curated as such by hand
Identifier: Q93075
Protein name: 3'-5' RNA nuclease TATDN2

Text-mined or predicted regulation:
Transcription factors without a cited paper, each regulates transcription of TATDN2: CTCF, ESR1, ETS1, FOS, HNF4A, MITF, SOX2, TFAP2C [PAZAR, DoRothEA confidence D]; E2F4, ZNF263 [ARACNe-GTEx, PAZAR, DoRothEA confidence D]; E2F6, SETDB1, TRIM28 [ENCODE-proximal]; NFYB, USF2 [ReMap, DoRothEA confidence D]

Intercellular roles and location: intracellular